Protein translocation > peroxisome > importomer translocation system > receptor monoubiquitination system > Pex4 component
Galdieria sulphuraria, MapMan bin assignment (Mercator4 X4, Ensembl Plants 39)

Identifier: 23.4.1.3.1
Parent bin: Protein translocation > peroxisome > importomer translocation system > receptor monoubiquitination system

Genes assigned to this bin (1):
- Gasu_54980 (ubiquitin-conjugating enzyme E2)
